Redox homeostasis > tocopherol biosynthesis > MPBQ-methyltransferase (VTE3)
Secale cereale, MapMan bin assignment (PLAZA 5.0)

Identifier: 10.6.4
Parent bin: Redox homeostasis > tocopherol biosynthesis

Genes assigned to this bin (7):
GWHGASIY018078, GWHGASIY018092, GWHGASIY024244, GWHGASIY025158, GWHGASIY032387, GWHGASIY040477, GWHGASIY043245
